AMP biosynthesis via de novo pathway in Pseudodesulfovibrio alkaliphilus

Class: Purine metabolism. Proteins placed by automatic annotation (unreviewed entries).

Sub-pathway: AMP from IMP
Step 1 of 2: adenylosuccinate synthase (EC 6.3.4.4). Genes: purA (GKC30_10405, A0A7K1KPM8)
  IMP + L-aspartate + GTP = N(6)-(1,2-dicarboxyethyl)-AMP + GDP + phosphate + 2 H(+) [RHEA:15753]
Step 2 of 2: adenylosuccinate lyase (EC 4.3.2.2). Genes: GKC30_09845 (A0A7K1KPB1)
  N(6)-(1,2-dicarboxyethyl)-AMP = fumarate + AMP [RHEA:16853]
  (2S)-2-[5-amino-1-(5-phospho-beta-D-ribosyl)imidazole-4-carboxamido]succinate = 5-amino-1-(5-phospho-beta-D-ribosyl)imidazole-4-carboxamide + fumarate [RHEA:23920]
